Cell cycle organisation > DNA replication > preinitiation > MCM replicative DNA helicase complex > component MCM7
Schrenkiella parvula, MapMan bin assignment (PLAZA 5.0)

Identifier: 13.2.1.2.6
Parent bin: Cell cycle organisation > DNA replication > preinitiation > MCM replicative DNA helicase complex

Genes assigned to this bin (1):
- Sp6g01940
